Organism: Durio zibethinus
Source: MapMan bin assignment (PLAZA 5.0)

Genes assigned to this bin (1):
- Duzib138G0552

MapMan bin: Coenzyme metabolism > tetrapyrrol biosynthesis > protoporphyrin IX formation > coproporphyrinogen III oxidase activities > oxygen-dependent coproporphyrinogen III oxidase (HemF)
Identifier: 7.12.4.2.1
Parent bin: Coenzyme metabolism > tetrapyrrol biosynthesis > protoporphyrin IX formation > coproporphyrinogen III oxidase activities
